# 311885 targets

Organism: Arabidopsis lyrata
Source: PlantRegMap
Method: promoter scan with the factor's binding motif, no further support

Genes with the motif in their promoter (297):
311624, 311843, 313393, 313612, 314017, 314128, 315868, 316268, 316741, 317076, 317994, 318016, 319261, 320706, 320921, 321026, 321761, 323438, 324601, 324725, 325917, 326143, 327420, 327471, 330849,
331298, 332733, 333357, 333518, 334155, 335577, 340386, 342459, 343150, 343256, 344762, 345591, 347288, 350135, 352454, 355897, 358858, 470535, 470615, 471136, 471461, 471669, 471887, 471888, 472259,
472463, 472827, 472836, 473173, 473452, 473453, 473913, 474201, 474250, 474760, 476275, 476670, 477006, 477837, 478055, 478179, 478211, 478672, 478882, 478888, 478924, 479149, 479633, 479789, 480033,
480040, 480104, 480466, 480651, 480728, 480776, 480865, 481032, 481400, 481776, 481863, 481873, 481880, 481897, 482092, 482094, 482187, 482377, 482946, 483462, 483621, 483634, 483787, 483815, 484240,
484390, 484649, 485389, 485437, 485582, 485935, 486521, 486562, 486809, 486840, 486976, 487036, 487469, 487487, 487597, 488628, 489024, 489034, 489570, 489576, 489967, 489982, 490018, 490198, 491392,
491398, 491868, 492188, 492521, 492840, 492977, 493386, 493628, 493632, 493674, 493795, 493802, 493989, 494131, 494217, 494331, 494421, 494505, 494606, 494615, 494662, 495077, 495101, 495196, 495534,
496034, 496189, 496512, 496627, 496697, 496876, 496956, 497125, 888668, 890648, 890810, 892406, 893621, 895564, 896296, 899140, 899272, 900114, 900218, 900219, 900355, 900750, 901655, 903120, 904679,
905981, 905982, 906119, 906646, 906808, 908129, 908158, 909505, 909584, 909883, 909949, 910369, 910878, 911646, 912308, 912504, 913002, 913535, 913538, 913771, 913921, 914084, 915279, 915422, 916295,
918141, 918979, 918980, 919647, 920821, 921183, 921201, 921263, 921284, 922010, 922313, 923394, 923563, 924948, 925419, 925684, 925685, 925867, 926362, 927290, 927380, 927721, 928475, 929099, 929212,
929408, 929409, 929448, 929976, 930066, 930201, 930715, 930788, 931293, 931295, 931296, 931889, 931891, 932842, 932846, 932962, 932992, 933422, 933437, 934600, 935358, 935438, 935650, 935652, 935904,
935946, 935948, 936117, 936189, 936783, 937110, 937123, 938076, 938368, 938640, 939034, 939945, 941199, 941577, 942140, 942366, 943209, 943282, 943323, 943334, 943647, 943720, 944074, 944342, 945051,
945757, 945927, 945928, 945969, 946608, 946957, 947354, 947843, 948291, 949224, 950749, 951370, 951371, 951435, 951500, 951539, 951815, 951934, 952145, 952201, 952514, 952639
